Organism: Homo sapiens
Evidence: text mining, prediction, high-throughput screens or automatic expansion of pathway diagrams; not curated as such by hand

Text-mined or predicted regulation:
- SP1 (Transcription factor Sp1) induces transcription of [this gene product] [ExTRI; PMID 22886070]
- SPI1 (Transcription factor PU.1) induces transcription of [this gene product] [ExTRI; PMID 22886070]
- Transcription factors without a cited paper, each regulates transcription of [this gene product]: CTCF, E2F4, EGR1, ESR1, FOXA1, GATA3, TFAP2C [PAZAR, DoRothEA confidence D]; E2F5, THAP1, ZNF584 [ReMap, DoRothEA confidence D]; HNF4A [JASPAR, PAZAR, DoRothEA confidence C]

Target: XYLT2
Identifier: Q9H1B5
Protein name: Xylosyltransferase 2